MapMan bin: Cell wall organisation > cell wall proteins > hydroxyproline-rich glycoprotein activities > arabinogalactan-protein activities > Fasciclin-type arabinogalactan protein (FLA)
Species: Lactuca sativa
Database: MapMan bin assignment (PLAZA 5.0)
Identifier: 21.4.1.1.3
Parent bin: Cell wall organisation > cell wall proteins > hydroxyproline-rich glycoprotein activities > arabinogalactan-protein activities

Genes assigned to this bin (21):
Lsat_1_v5_gn_9_103641, Lsat_1_v5_gn_7_96741, Lsat_1_v5_gn_3_54560, Lsat_1_v5_gn_5_124680, Lsat_1_v5_gn_8_73140, Lsat_1_v5_gn_1_58621, Lsat_1_v5_gn_9_23341, Lsat_1_v5_gn_8_43200, Lsat_1_v5_gn_2_98261, Lsat_1_v5_gn_5_1800, Lsat_1_v5_gn_3_133421, Lsat_1_v5_gn_6_34600, Lsat_1_v5_gn_3_42520, Lsat_1_v5_gn_2_101821, Lsat_1_v5_gn_8_137141, Lsat_1_v5_gn_1_113961, Lsat_1_v5_gn_6_46781, Lsat_1_v5_gn_1_65560, Lsat_1_v5_gn_2_106361, Lsat_1_v5_gn_0_21000, Lsat_1_v5_gn_4_37720
